Organism: Maritalea myrionectae HL2708#5, genome GCF_003433515.1 (Alphaproteobacteria); 5 of 12 orthologous groups of one pathway present.

- RlmE, 23S rRNA U2552 (ribose-2'-O)-methylase RlmE/FtsJ (COG0293; EC 2.1.1.166): MXMO3_RS12395 (WP_084633801.1, 252 aa)
  uridine(2552) in 23S rRNA + S-adenosyl-L-methionine = 2'-O-methyluridine(2552) in 23S rRNA + S-adenosyl-L-homocysteine + H(+)
- RlmH, 23S rRNA pseudoU1915 N3-methylase RlmH (COG1576; EC 2.1.1.177): MXMO3_RS15130 (WP_117396408.1, 160 aa)
  pseudouridine(1915) in 23S rRNA + S-adenosyl-L-methionine = N(3)-methylpseudouridine(1915) in 23S rRNA + S-adenosyl-L-homocysteine + H(+)
- RlmN, 23S rRNA A2503 and tRNA A37 adenine C2-methylase RlmN (COG0820; EC 2.1.1.192): MXMO3_RS01730 (WP_027835872.1, 398 aa)
  (1) adenosine(2503) in 23S rRNA + 2 reduced [2Fe-2S]-[ferredoxin] + 2 S-adenosyl-L-methionine = 2-methyladenosine(2503) in 23S rRNA + 5'-deoxyadenosine + L-methionine + 2 oxidized [2Fe-2S]-[ferredoxin] + S-adenosyl-L-homocysteine. (2) adenosine(37) in tRNA + 2 reduced [2Fe-2S]-[ferredoxin] + 2 S-adenosyl-L-methionine = 2-methyladenosine(37) in tRNA + 5'-deoxyadenosine + L-methionine + 2 oxidized [2Fe-2S]-[ferredoxin] + S-adenosyl-L-homocysteine
- RlhA, 23S rRNA C2501 and tRNA U34 5'-hydroxylation protein RlhA/YrrN/YrrO (COG0826): MXMO3_RS10940 (WP_027835416.1, 334 aa), MXMO3_RS10945 (WP_117395887.1, 304 aa)
- RluA, 23S rRNA- or tRNA-specific pseudouridine synthase RluA (COG0564; EC 5.4.99.28;EC 5.4.99.29): MXMO3_RS04225 (WP_117395042.1, 342 aa), MXMO3_RS05925 (WP_117395270.1, 220 aa), MXMO3_RS09340 (WP_027835134.1, 330 aa)
  uridine(32) in tRNA = pseudouridine(32) in tRNA; uridine(746) in 23S rRNA = pseudouridine(746) in 23S rRNA
Not found in this genome: RlmF (COG3129), RlmJ (COG2961), RlmK (COG1092), RlmL (COG0116), RlmM (COG2933), MrnC (COG1939), YhaM (COG3481)

Pathway or system: 23S rRNA modification.
